Organism: Escovopsis weberi. Proteins placed by automatic annotation (unreviewed entries).

Other members. Genes: ESCO_001415 (A0A0M8N2M3)

Pathway: biotin biosynthesis (cofactor biosynthesis) in Escovopsis weberi.
